Cellular senescence - Nestor notabilis (Kea)
KEGG pathway nnt04218
Organism: Nestor notabilis (Kea) (Eukaryotes > Animals > Birds > Psittaciformes)
Derived from the reference map by orthology, which does not show that the pathway is active here.
Class: Cellular Processes > Cell growth and death

Interactions and regulation (reference wiring, genes placed by orthology)
  TGFB2/TGFB3 activates TGFBR1/104404513 [TGFBR2]/104409828 [TGFBR2].
  TGFBR1/104404513 [TGFBR2]/104409828 [TGFBR2] activates SMAD3/104399512 [SMAD2].
  104412454 [CDK6] binds CCND2/104407973 [CCND3].
  The complex of 104412454 [CDK6] + CCND2/104407973 [CCND3] inhibits RB1/RBL1/RBL2 by phosphorylation.
  RB1/RBL1/RBL2 inhibits E2F3 group (E2F3, E2F5, E2F4, 104403541 [transcription factor E2F2]).
  E2F3 group induces expression of MYBL2 and FOXM1.
  MYBL2 binds LIN9 group (LIN9, LIN52, RBBP4, 104400268 [LIN54]).
  FOXM1 binds LIN9 group.
  PIK3CB group (PIK3CB, PIK3CD, PIK3CA, PIK3R3, PIK3R1, 104413180 [PIK3R1_2_3]) indirectly inhibits FOXO1/FOXO3.
  FOXO1/FOXO3 binds SMAD3/104399512 [SMAD2].
  104406923 [MHC1] indirectly induces expression of 104401887 [CDKN1A].
  104401887 [CDKN1A] inhibits CCNE2/CCNE1.
  CCNE2/CCNE1 inhibits RB1/RBL1/RBL2 by phosphorylation.
  SIRT1 inhibits FOXO3.
  FOXO3 induces expression of 104401887 [CDKN1A].
  104401887 [CDKN1A] inhibits CCNA2/CCNA1, CCNE2/CCNE1 and the complex of 104412454 [CDK6] + CCND2/104407973 [CCND3].
  The complex of 104412454 [CDK6] + CCND2/104407973 [CCND3] inhibits RB1/RBL1/RBL2 by phosphorylation.
  CCNE2/CCNE1 inhibits RB1/RBL1/RBL2 by phosphorylation.
  CCNA2/CCNA1 activates MYBL2 by phosphorylation.
  PTEN inhibits Phosphatidylinositol-3,4,5-trisphosphate.
  Phosphatidylinositol-3,4,5-trisphosphate activates 104404908 [AKT]/104405182 [AKT]/104408229 [AKT].
  104404908 [AKT]/104405182 [AKT]/104408229 [AKT] inhibits FOXO3 and TSC1/TSC2 by phosphorylation.
  TSC1/TSC2 inhibits RHEB.
  RHEB activates MTOR.
  The complex of SMAD3/104399512 [SMAD2] + FOXO1/FOXO3 induces expression of 104401887 [CDKN1A].
  KRAS group (KRAS, NRAS, RRAS2, MRAS, HRAS) activates PIK3CB group, RASSF1 and RAF1.
  KRAS group activates Hydroxyl radical/Hydrogen peroxide.
  PIK3CB group activates Phosphatidylinositol-3,4,5-trisphosphate.
  RASSF1 activates HIPK1/HIPK3/HIPK2 and PPP1CB/104400687 [PPP1C]/104400689 [PPP1C].
  PPP1CB/104400687 [PPP1C]/104400689 [PPP1C] activates RB1/RBL1/RBL2 by dephosphorylation.
  RAF1 activates MAP2K1/MAP2K2 by phosphorylation.
  MAP2K1/MAP2K2 activates 104408030 [ERK] by phosphorylation.
  104408030 [ERK] activates ETS1 and MAPK14 group (MAPK14, 104400700 [P38], 104411368 [P38], 104411495 [P38]) by phosphorylation.
  Hydroxyl radical/Hydrogen peroxide activates MAP2K3/MAP2K6.
  MAP2K3/MAP2K6 activates MAPK14 group by phosphorylation.
  The complex of RASSF1 + FBXW11/104409995 [FBXW1_11] inhibits MDM2.
  The complex of MRE11 + RAD50 + NBN binds RAD50.
  The complex of MRE11 + RAD50 + NBN activates ATM by phosphorylation.
  ATM inhibits SQSTM1.
  ATM activates CHEK2 by phosphorylation.
  SQSTM1 inhibits GATA4.
  GATA4 induces expression of TRAF3IP2.
  TRAF3IP2 indirectly activates NFKB1.
  The complex of RAD9B + RAD1 + HUS1 binds RAD1.
  The complex of RAD9B + RAD1 + HUS1 activates ATR by phosphorylation.
  ATR activates CHEK1 by phosphorylation.
  ATR inhibits SQSTM1.
  CHEK1 inhibits CDC25A by phosphorylation.
  CDC25A activates the complex of CDK1 + CCNB2/104400161 [CCNB1], CCNE2/CCNE1 and the complex of 104412454 [CDK6] + CCND2/104407973 [CCND3].
  CCNE2/CCNE1 inhibits RB1/RBL1/RBL2 by phosphorylation.
  The complex of 104412454 [CDK6] + CCND2/104407973 [CCND3] inhibits RB1/RBL1/RBL2 by phosphorylation.
  GADD45B/GADD45A/GADD45G inhibits the complex of CDK1 + CCNB2/104400161 [CCNB1].
  CDK1 binds CCNB2/104400161 [CCNB1].
  Sirolimus inhibits MTOR.
  MTOR inhibits EIF4EBP1 by phosphorylation.
  Calcium cation activates CALML4 group (CALML4, 104401120 [CALM], 104403064 [CALM], 104412744 [CALM]) and 104408211 [CAPN1]/104413019 [CAPN1]/104408713 [CAPN2].
  CALML4 group activates PPP3CB/104402580 [PPP3C]/104404202 [PPP3C].
  PPP3CB/104402580 [PPP3C]/104404202 [PPP3C] activates NFATC1/NFATC2/NFATC3 by dephosphorylation.
  104400788 [SLC25A4S]/104401806 [SLC25A4S]/104403251 [SLC25A4S] binds the complex of 104400788 [SLC25A4S]/104401806 [SLC25A4S]/104403251 [SLC25A4S] + VDAC1/VDAC2/VDAC3 + PPID.

Genes
  TGFB2 (104408091): transforming growth factor beta-2 isoform X1 [K13376]
  TGFB3 (104411056): transforming growth factor beta-3 [K13377]
  TGFBR1 (104407792): TGF-beta receptor type-1 [K04674; EC 2.7.11.30]
  104404513: TGF-beta receptor type-2 [K04388; EC 2.7.11.30]
  104409828: TGF-beta receptor type-2-like [K04388; EC 2.7.11.30]
  104399512: mothers against decapentaplegic homolog 2 [K04500]
  SMAD3 (104410023): mothers against decapentaplegic homolog 3 [K23605]
  104412454: cyclin-dependent kinase 6 [K02091; EC 2.7.11.22]
  CCND2 (104410574): G1/S-specific cyclin-D2 [K10151]
  104407973: LOW QUALITY PROTEIN: G1/S-specific cyclin-D3-like [K10152]
  RB1 (104402086): retinoblastoma-associated protein [K06618]
  RBL1 (104407726): retinoblastoma-like protein 1 [K04681]
  RBL2 (104401950): retinoblastoma-like protein 2 [K16332]
  104403541: LOW QUALITY PROTEIN: transcription factor E2F2-like [K09389]
  E2F3 (104413196): transcription factor E2F3 [K06620]
  E2F5 (104400312): transcription factor E2F5 [K04682]
  E2F4 (104402510): transcription factor E2F4 [K04682]
  PIK3CB (104399557): phosphatidylinositol 4,5-bisphosphate 3-kinase catalytic subunit beta isoform isoform X1 [K00922; EC 2.7.1.153]
  PIK3CD (104404492): phosphatidylinositol 4,5-bisphosphate 3-kinase catalytic subunit delta isoform [K00922; EC 2.7.1.153]
  PIK3CA (104408510): LOW QUALITY PROTEIN: phosphatidylinositol 4,5-bisphosphate 3-kinase catalytic subunit alpha isoform [K00922; EC 2.7.1.153]
  PIK3R3 (104403579): phosphatidylinositol 3-kinase regulatory subunit gamma [K02649]
  PIK3R1 (104410866): phosphatidylinositol 3-kinase regulatory subunit alpha isoform X1 [K02649]
  104413180: LOW QUALITY PROTEIN: phosphatidylinositol 3-kinase regulatory subunit beta-like [K02649]
  FOXO1 (104401703): forkhead box protein O1 [K07201]
  FOXO3 (104403248): forkhead box protein O3 [K09408]
  104401887: cyclin-dependent kinase inhibitor 1-like [K06625]
  CCNE2 (104399884): G1/S-specific cyclin-E2 [K06626]
  CCNE1 (104407470): G1/S-specific cyclin-E1 [K06626]
  104406923: LOW QUALITY PROTEIN: class I histocompatibility antigen, F10 alpha chain-like [K06751]
  KRAS (104409733): GTPase KRas isoform X1 [K07827]
  NRAS (104401663): GTPase NRas [K07828]
  RRAS2 (104405836): ras-related protein R-Ras2 [K07830]
  MRAS (104408603): ras-related protein M-Ras [K07831]
  HRAS (104412858): GTPase HRas [K02833]
  104404908: LOW QUALITY PROTEIN: RAC-beta serine/threonine-protein kinase-like [K04456; EC 2.7.11.1]
  104405182: RAC-alpha serine/threonine-protein kinase [K04456; EC 2.7.11.1]
  104408229: RAC-gamma serine/threonine-protein kinase-like [K04456; EC 2.7.11.1]
  TSC1 (104399485): hamartin isoform X1 [K07206]
  TSC2 (104409203): LOW QUALITY PROTEIN: tuberin [K07207]
  RHEB (104412900): GTP-binding protein Rheb [K07208]
  MTOR (104410318): serine/threonine-protein kinase mTOR [K07203; EC 2.7.11.1]
  PTEN (104412283): phosphatidylinositol 3,4,5-trisphosphate 3-phosphatase and dual-specificity protein phosphatase PTEN [K01110; EC 3.1.3.16, 3.1.3.48, 3.1.3.67]
  SIRT1 (104406921): NAD-dependent protein deacetylase sirtuin-1 [K11411; EC 2.3.1.286]
  CCNA2 (104399652): cyclin-A2 [K06627]
  CCNA1 (104405909): cyclin-A1 [K06627]
  MYBL2 (104406578): myb-related protein B [K21769]
  LIN9 (104401862): protein lin-9 homolog isoform X1 [K21773]
  LIN52 (104410779): protein lin-52 homolog [K21775]
  104400268: protein lin-54 homolog [K21776]
  RBBP4 (104407681): histone-binding protein RBBP4 [K10752]
  FOXM1 (104409185): forkhead box protein M1 [K09406]
  MDM2 (104410537): E3 ubiquitin-protein ligase Mdm2 isoform X1 [K06643; EC 2.3.2.27]
  RASSF1 (104409847): ras association domain-containing protein 1 [K08015]
  FBXW11 (104402767): F-box/WD repeat-containing protein 11 [K03362]
  104409995: F-box/WD repeat-containing protein 1A [K03362]
  HIPK1 (104410275): homeodomain-interacting protein kinase 1 isoform X1 [K08826; EC 2.7.11.1]
  HIPK3 (104410648): homeodomain-interacting protein kinase 3 [K08826; EC 2.7.11.1]
  HIPK2 (104411327): LOW QUALITY PROTEIN: homeodomain-interacting protein kinase 2 [K08826; EC 2.7.11.1]
  104400687: LOW QUALITY PROTEIN: serine/threonine-protein phosphatase PP1-gamma catalytic subunit-like [K06269; EC 3.1.3.16]
  104400689: serine/threonine-protein phosphatase PP1-alpha catalytic subunit [K06269; EC 3.1.3.16]
  PPP1CB (104411482): serine/threonine-protein phosphatase PP1-beta catalytic subunit [K06269; EC 3.1.3.16]
  RAF1 (104411647): RAF proto-oncogene serine/threonine-protein kinase isoform X1 [K04366; EC 2.7.11.1]
  MAP2K1 (104408199): dual specificity mitogen-activated protein kinase kinase 1 [K04368; EC 2.7.12.2]
  MAP2K2 (104404578): dual specificity mitogen-activated protein kinase kinase 2 [K04369; EC 2.7.12.2]
  104408030: LOW QUALITY PROTEIN: mitogen-activated protein kinase 1-like [K04371; EC 2.7.11.24]
  ETS1 (104402018): protein C-ets-1 [K02678]
  MAP2K3 (104408256): dual specificity mitogen-activated protein kinase kinase 3 [K04432; EC 2.7.12.2]
  MAP2K6 (104405440): dual specificity mitogen-activated protein kinase kinase 6 [K04433; EC 2.7.12.2]
  104400700: mitogen-activated protein kinase 11-like [K04441; EC 2.7.11.24]
  104411368: mitogen-activated protein kinase 13-like [K04441; EC 2.7.11.24]
  MAPK14 (104411369): mitogen-activated protein kinase 14 [K04441; EC 2.7.11.24]
  104411495: LOW QUALITY PROTEIN: mitogen-activated protein kinase 12-like [K04441; EC 2.7.11.24]
  GADD45B (104400634): growth arrest and DNA damage-inducible protein GADD45 beta [K04402]
  GADD45A (104401002): growth arrest and DNA damage-inducible protein GADD45 alpha [K04402]
  GADD45G (104410411): growth arrest and DNA damage-inducible protein GADD45 gamma [K04402]
  CDK1 (104400646): cyclin-dependent kinase 1 [K02087; EC 2.7.11.22, 2.7.11.23]
  104400161: G2/mitotic-specific cyclin-B1-like [K05868]
  CCNB2 (104410076): G2/mitotic-specific cyclin-B2 [K21770]
  MRE11 (104399842): double-strand break repair protein MRE11A [K10865]
  RAD50 (104407024): DNA repair protein RAD50 [K10866; EC 3.6.-.-]
  NBN (104406012): nibrin [K10867]
  ATM (104410320): serine-protein kinase ATM [K04728; EC 2.7.11.1]
  CHEK2 (104400160): serine/threonine-protein kinase Chk2 [K06641; EC 2.7.11.1]
  RAD9B (104402186): LOW QUALITY PROTEIN: cell cycle checkpoint control protein RAD9B [K10995]
  RAD1 (104411834): cell cycle checkpoint protein RAD1 [K02830; EC 3.1.11.2]
  HUS1 (104412640): checkpoint protein HUS1 [K10903]
  ATR (104399280): LOW QUALITY PROTEIN: serine/threonine-protein kinase ATR [K06640; EC 2.7.11.1]
  CHEK1 (104400295): serine/threonine-protein kinase Chk1 [K02216; EC 2.7.11.1]
  CDC25A (104406434): M-phase inducer phosphatase 1 [K06645; EC 3.1.3.48]
  SQSTM1 (104403602): sequestosome-1 isoform X1 [K14381]
  GATA4 (104407626): transcription factor GATA-4 [K09183]
  TRAF3IP2 (104402136): adapter protein CIKS [K21124]
  NFKB1 (104401714): nuclear factor NF-kappa-B p105 subunit [K02580]
  IL6 (104411997): LOW QUALITY PROTEIN: interleukin-6 [K05405]
  104407495: interleukin-8-like [K10030]
  104407496: interleukin-8-like [K10030]
  104407500: interleukin-8-like [K10030]
  IGFBP3 (104399198): insulin-like growth factor-binding protein 3 [K10138]
  EIF4EBP1 (104403614): eukaryotic translation initiation factor 4E-binding protein 1 [K07205]
  MAPKAPK2 (104412612): MAP kinase-activated protein kinase 2 [K04443; EC 2.7.11.1]
  CACNA1D (104405060): voltage-dependent L-type calcium channel subunit alpha-1D [K04851]
  TRPM7 (104404698): transient receptor potential cation channel subfamily M member 7 [K04982; EC 2.7.11.1]
  104408211: calpain-1 catalytic subunit [K01367; EC 3.4.22.52]
  104413019: LOW QUALITY PROTEIN: calpain-1 catalytic subunit-like [K01367; EC 3.4.22.52]
  104408713: LOW QUALITY PROTEIN: calpain-2 catalytic subunit-like [K03853; EC 3.4.22.53]
  104401120: calmodulin-A [K02183]
  CALML4 (104401906): calmodulin-like protein 4 [K02183]
  104403064: LOW QUALITY PROTEIN: calmodulin-A-like [K02183]
  104412744: calmodulin, striated muscle-like [K02183]
  104402580: serine/threonine-protein phosphatase 2B catalytic subunit gamma isoform-like [K04348; EC 3.1.3.16]
  104404202: serine/threonine-protein phosphatase 2B catalytic subunit alpha isoform-like [K04348; EC 3.1.3.16]
  PPP3CB (104409001): serine/threonine-protein phosphatase 2B catalytic subunit beta isoform isoform X1 [K04348; EC 3.1.3.16]
  NFATC1 (104411737): nuclear factor of activated T-cells, cytoplasmic 1 [K04446]
  NFATC2 (104405455): nuclear factor of activated T-cells, cytoplasmic 2 [K17332]
  NFATC3 (104400257): nuclear factor of activated T-cells, cytoplasmic 3 [K17333]
  ITPR1 (104407157): inositol 1,4,5-trisphosphate receptor type 1 isoform X1 [K04958]
  104401715: inositol 1,4,5-trisphosphate receptor type 2 [K04959]
  ITPR3 (104412975): LOW QUALITY PROTEIN: inositol 1,4,5-trisphosphate receptor type 3 [K04960]
  104400788: ADP/ATP translocase 2 [K05863]
  104401806: ADP/ATP translocase 1-like [K05863]
  104403251: ADP/ATP translocase 3-like [K05863]
  PPID (104402856): peptidyl-prolyl cis-trans isomerase D [K05864; EC 5.2.1.8]
  VDAC1 (104400318): voltage-dependent anion-selective channel protein 1 [K05862]
  VDAC2 (104411577): voltage-dependent anion-selective channel protein 2 isoform X1 [K15040]
  VDAC3 (104400836): voltage-dependent anion-selective channel protein 3 isoform X1 [K15041]
  MCU (104411062): calcium uniporter protein, mitochondrial [K20858]
